# Phenazine biosynthesis - Vreelandella piezotolerans
KEGG pathway hpiz00405
Organism: Vreelandella piezotolerans (Prokaryotes > Bacteria > other Gammaproteobacteria > Vreelandella)
Projected from a reference pathway through KEGG orthologs, so not all of it need apply to this organism.
Class: Metabolism > Biosynthesis of other secondary metabolites

Reactions
(5S,6S)-6-Amino-5-hydroxycyclohexa-1,3-diene-1-carboxylate <=> (1R,6S)-6-Amino-5-oxocyclohex-2-ene-1-carboxylate (R09707, EC 5.3.3.17). Catalysed by trans-2,3-dihydro-3-hydroxyanthranilate isomerase: GYM47_15630.
Chorismate => Anthranilate. Chorismate + L-Glutamine <=> Anthranilate + Pyruvate + L-Glutamate (R00986, EC 4.1.3.27). Catalysed by anthranilate synthase component I: GYM47_10100; anthranilate synthase component II: GYM47_06115, GYM47_10105.
